Glycerophospholipid metabolism in Deinococcus soli Cha et al 2016 N5
Subsystem of EMBL GEMs Deinococcus soli Cha et al 2016 N5, a genome-scale metabolic model of Deinococcus soli Cha et al 2016 N5. It holds 116 reactions and 14 genes.
The model file names no subsystems; reactions are grouped by the subsystem or pathway that their identifiers have in BiGG, VMH, KEGG or MetaCyc, so a group may be only a fragment of its pathway.

1. Acyl-(acyl carrier protein):phosphate acyltransferase (C12:0)
   Dodecanoyl-ACP (n-C12:0ACP) + H+ + Phosphate => Acyl carrier protein + Dodecanoly-phosphate (n-C12:0)  (cytosol)
   Genes: WP_046844600.1

2. Acylphosphatase (C12:0)
   Dodecanoly-phosphate (n-C12:0) + H2O => Dodecanoate (n-C12:0) + 2 H+ + Phosphate  (cytosol)
   Genes: WP_081424489.1

3. 2-acyl-glycerophospho-ethanolamine acyltransferase (n-C12:0)
   2-Acyl-sn-glycero-3-phosphoethanolamine (n-C12:0) + ATP + Dodecanoate (n-C12:0) => AMP + Phosphatidylethanolamine (didodecanoyl, n-C12:0) + Diphosphate  (cytosol)
   Genes: WP_046844468.1

4. 2-acyl-glycerophospho-glycerol acyltransferase (n-C12:0)
   2-Acyl-sn-glycero-3-phosphoglycerol (n-C12:0) + ATP + Dodecanoate (n-C12:0) => AMP + Phosphatidylglycerol (didodecanoyl, n-C12:0) + Diphosphate  (cytosol)
   Genes: WP_046844468.1

5. Acyl-(acyl carrier protein):phosphate acyltransferase (C14:0)
   H+ + Myristoyl-ACP (n-C14:0ACP) + Phosphate => Acyl carrier protein + Tetradecanoyl-phosphate (n-C14:0)  (cytosol)
   Genes: WP_046844600.1

6. Acyl-phosphate:glycerol-3-phosphate acyltransferase (C14:0)
   Glycerol 3-phosphate + Tetradecanoyl-phosphate (n-C14:0) => 1-tetradecanoyl-sn-glycerol 3-phosphate + H+ + Phosphate  (cytosol)
   Genes: WP_046844286.1

7. 1-tetradecanoyl-sn-glycerol 3-phosphate O-acyltransferase (n-C14:0), EC 2.3.1.51
   1-tetradecanoyl-sn-glycerol 3-phosphate + Myristoyl-ACP (n-C14:0ACP) => Acyl carrier protein + 1,2-ditetradecanoyl-sn-glycerol 3-phosphate  (cytosol)

8. CDP-diacylglycerol synthetase (n-C14:0), EC 2.7.7.41
   CTP + H+ + 1,2-ditetradecanoyl-sn-glycerol 3-phosphate => CDP-1,2-ditetradecanoylglycerol + Diphosphate  (cytosol)
   Genes: WP_046842668.1 or WP_046844745.1

9. Phosphatidylglycerol synthase (n-C14:0)
   CDP-1,2-ditetradecanoylglycerol + Glycerol 3-phosphate => CMP + H+ + Phosphatidylglycerophosphate (ditetradecanoyl, n-C14:0)  (cytosol)

10. Acylphosphatase (C14:0)
   H2O + Tetradecanoyl-phosphate (n-C14:0) => 2 H+ + Phosphate + Tetradecanoate (n-C14:0)  (cytosol)
   Genes: WP_081424489.1

11. 2-acyl-glycerophospho-ethanolamine acyltransferase (n-C14:0)
   2-Acyl-sn-glycero-3-phosphoethanolamine (n-C14:0) + ATP + Tetradecanoate (n-C14:0) => AMP + Phosphatidylethanolamine (ditetradecanoyl, n-C14:0) + Diphosphate  (cytosol)
   Genes: WP_046844468.1

12. 2-acyl-glycerophospho-glycerol acyltransferase (n-C14:0)
   2-Acyl-sn-glycero-3-phosphoglycerol (n-C14:0) + ATP + Tetradecanoate (n-C14:0) => AMP + Phosphatidylglycerol (ditetradecanoyl, n-C14:0) + Diphosphate  (cytosol)
   Genes: WP_046844468.1

13. Acyl-(acyl carrier protein):phosphate acyltransferase (C14:1)
   H+ + Phosphate + Cis-tetradec-7-enoyl-[acyl-carrier protein] (n-C14:1) => Acyl carrier protein + Tetradecanoyl-phosphate (n-C14:1)  (cytosol)
   Genes: WP_046844600.1

14. Acyl-phosphate:glycerol-3-phosphate acyltransferase (C14:1)
   Glycerol 3-phosphate + Tetradecanoyl-phosphate (n-C14:1) => 1-tetradec-7-enoyl-sn-glycerol 3-phosphate + H+ + Phosphate  (cytosol)
   Genes: WP_046844286.1

15. 1-tetradec-7-enoyl-sn-glycerol 3-phosphate O-acyltransferase (n-C14:1), EC 2.3.1.51
   1-tetradec-7-enoyl-sn-glycerol 3-phosphate + Cis-tetradec-7-enoyl-[acyl-carrier protein] (n-C14:1) => Acyl carrier protein + 1,2-ditetradec-7-enoyl-sn-glycerol 3-phosphate  (cytosol)

16. CDP-diacylglycerol synthetase (n-C14:1), EC 2.7.7.41
   CTP + H+ + 1,2-ditetradec-7-enoyl-sn-glycerol 3-phosphate => CDP-1,2-ditetradec-7-enoylglycerol + Diphosphate  (cytosol)
   Genes: WP_046842668.1

17. Phosphatidylglycerol synthase (n-C14:1)
   CDP-1,2-ditetradec-7-enoylglycerol + Glycerol 3-phosphate => CMP + H+ + Phosphatidylglycerophosphate (ditetradec-7-enoyl, n-C14:1)  (cytosol)

18. Acylphosphatase (C14:1)
   H2O + Tetradecanoyl-phosphate (n-C14:1) => 2 H+ + Phosphate + Tetradecenoate (n-C14:1)  (cytosol)
   Genes: WP_081424489.1

19. 2-acyl-glycerophospho-ethanolamine acyltransferase (n-C14:1)
   2-Acyl-sn-glycero-3-phosphoethanolamine (n-C14:1) + ATP + Tetradecenoate (n-C14:1) => AMP + Phosphatidylethanolamine (ditetradec-7-enoyl, n-C14:1) + Diphosphate  (cytosol)
   Genes: WP_046844468.1

20. 2-acyl-glycerophospho-glycerol acyltransferase (n-C14:1)
   2-Acyl-sn-glycero-3-phosphoglycerol (n-C14:1) + ATP + Tetradecenoate (n-C14:1) => AMP + Phosphatidylglycerol (ditetradec-7-enoyl, n-C14:1) + Diphosphate  (cytosol)
   Genes: WP_046844468.1

21. Acyl-(acyl carrier protein):phosphate acyltransferase (C16:0)
   H+ + Palmitoyl-ACP (n-C16:0ACP) + Phosphate => Acyl carrier protein + Hexadecanoyl-phosphate (n-C16:0)  (cytosol)
   Genes: WP_046844600.1

22. Acyl-phosphate:glycerol-3-phosphate acyltransferase (C16:0)
   Glycerol 3-phosphate + Hexadecanoyl-phosphate (n-C16:0) => 1-hexadecanoyl-sn-glycerol 3-phosphate + H+ + Phosphate  (cytosol)
   Genes: WP_046844286.1

23. 1-hexadecanoyl-sn-glycerol 3-phosphate O-acyltransferase (n-C16:0), EC 2.3.1.51
   1-hexadecanoyl-sn-glycerol 3-phosphate + Palmitoyl-ACP (n-C16:0ACP) => Acyl carrier protein + 1,2-dihexadecanoyl-sn-glycerol 3-phosphate  (cytosol)
   Genes: WP_046843247.1

24. CDP-diacylglycerol synthetase (n-C16:0), EC 2.7.7.41
   CTP + H+ + 1,2-dihexadecanoyl-sn-glycerol 3-phosphate => CDP-1,2-dihexadecanoylglycerol + Diphosphate  (cytosol)
   Genes: WP_046842668.1 or WP_046844745.1

25. Phosphatidylserine syntase (n-C16:0), EC 2.7.8.8
   CDP-1,2-dihexadecanoylglycerol + L-Serine => CMP + H+ + Phosphatidylserine (dihexadecanoyl, n-C16:0)  (cytosol)

26. Phosphatidylserine decarboxylase (n-C16:0), EC 4.1.1.65
   H+ + Phosphatidylserine (dihexadecanoyl, n-C16:0) => CO2 + Phosphatidylethanolamine (dihexadecanoyl, n-C16:0)  (cytosol)

27. Phosphatidate phosphatase (n-C16:0), EC 3.1.3.4
   H2O + 1,2-dihexadecanoyl-sn-glycerol 3-phosphate => 1,2-Diacyl-sn-glycerol (dihexadecanoyl, n-C16:0) + Phosphate  (cytosol)

28. Diacylglycerol kinase (n-C16:0), EC 2.7.1.107
   1,2-Diacyl-sn-glycerol (dihexadecanoyl, n-C16:0) + ATP => ADP + H+ + 1,2-dihexadecanoyl-sn-glycerol 3-phosphate  (cytosol)
   Genes: WP_046844049.1 or WP_046844764.1

29. Acylphosphatase (C16:0)
   H2O + Hexadecanoyl-phosphate (n-C16:0) => 2 H+ + Hexadecanoate (n-C16:0) + Phosphate  (cytosol)
   Genes: WP_081424489.1

30. 2-acyl-glycerophospho-ethanolamine acyltransferase (n-C16:0), EC 2.3.1.40
   2-Acyl-sn-glycero-3-phosphoethanolamine (n-C16:0) + ATP + Hexadecanoate (n-C16:0) => AMP + Phosphatidylethanolamine (dihexadecanoyl, n-C16:0) + Diphosphate  (cytosol)
   Genes: WP_046844468.1

31. 2-acyl-glycerophospho-glycerol acyltransferase (n-C16:0)
   2-Acyl-sn-glycero-3-phosphoglycerol (n-C16:0) + ATP + Hexadecanoate (n-C16:0) => AMP + Phosphatidylglycerol (dihexadecanoyl, n-C16:0) + Diphosphate  (cytosol)
   Genes: WP_046844468.1

32. Acyl-(acyl carrier protein):phosphate acyltransferase (C16:1)
   H+ + Cis-hexadec-9-enoyl-[acyl-carrier protein] (n-C16:1) + Phosphate => Acyl carrier protein + Hexadecanoyl-phosphate (n-C16:1)  (cytosol)
   Genes: WP_046844600.1

33. Acyl-phosphate:glycerol-3-phosphate acyltransferase (C16:1)
   Glycerol 3-phosphate + Hexadecanoyl-phosphate (n-C16:1) => 1-hexadec-9-enoyl-sn-glycerol 3-phosphate + H+ + Phosphate  (cytosol)
   Genes: WP_046844286.1

34. 1-hexadec-7-enoyl-sn-glycerol 3-phosphate O-acyltransferase (n-C16:1), EC 2.3.1.51
   1-hexadec-9-enoyl-sn-glycerol 3-phosphate + Cis-hexadec-9-enoyl-[acyl-carrier protein] (n-C16:1) => Acyl carrier protein + 1,2-dihexadec-9-enoyl-sn-glycerol 3-phosphate  (cytosol)
   Genes: WP_046843247.1

35. CDP-diacylglycerol synthetase (n-C16:1), EC 2.7.7.41
   CTP + H+ + 1,2-dihexadec-9-enoyl-sn-glycerol 3-phosphate => CDP-1,2-dihexadec-9-enoylglycerol + Diphosphate  (cytosol)
   Genes: WP_046842668.1 or WP_046844745.1

36. Phosphatidylglycerol synthase (n-C16:1), EC 2.7.8.5
   CDP-1,2-dihexadec-9-enoylglycerol + Glycerol 3-phosphate => CMP + H+ + Phosphatidylglycerophosphate (dihexadec-9-enoyl, n-C16:1)  (cytosol)

37. Phosphatidate phosphatase (n-C16:1)
   H2O + 1,2-dihexadec-9-enoyl-sn-glycerol 3-phosphate => 1,2-Diacyl-sn-glycerol (dihexadec-9-enoyl, n-C16:1) + Phosphate  (cytosol)

38. Diacylglycerol kinase (n-C16:1)
   1,2-Diacyl-sn-glycerol (dihexadec-9-enoyl, n-C16:1) + ATP => ADP + H+ + 1,2-dihexadec-9-enoyl-sn-glycerol 3-phosphate  (cytosol)
   Genes: WP_046844049.1 or WP_046844764.1

39. Acylphosphatase (C16:1)
   H2O + Hexadecanoyl-phosphate (n-C16:1) => 2 H+ + Hexadecenoate (n-C16:1) + Phosphate  (cytosol)
   Genes: WP_081424489.1

40. 2-acyl-glycerophospho-ethanolamine acyltransferase (n-C16:1)
   2-Acyl-sn-glycero-3-phosphoethanolamine (n-C16:1) + ATP + Hexadecenoate (n-C16:1) => AMP + Phosphatidylethanolamine (dihexadec-9enoyl, n-C16:1) + Diphosphate  (cytosol)
   Genes: WP_046844468.1

41. 2-acyl-glycerophospho-glycerol acyltransferase (n-C16:1)
   2-Acyl-sn-glycero-3-phosphoglycerol (n-C16:1) + ATP + Hexadecenoate (n-C16:1) => AMP + Phosphatidylglycerol (dihexadec-9-enoyl, n-C16:1) + Diphosphate  (cytosol)
   Genes: WP_046844468.1

42. Acyl-(acyl carrier protein):phosphate acyltransferase (C18:0)
   H+ + Octadecanoyl-ACP (n-C18:0ACP) + Phosphate => Acyl carrier protein + Octadecanoyl-phosphate (n-C18:0)  (cytosol)
   Genes: WP_046844600.1

43. Acyl-phosphate:glycerol-3-phosphate acyltransferase (C18:0)
   Glycerol 3-phosphate + Octadecanoyl-phosphate (n-C18:0) => 1-octadecanoyl-sn-glycerol 3-phosphate + H+ + Phosphate  (cytosol)
   Genes: WP_046844286.1

44. 1-octadecanoyl-sn-glycerol 3-phosphate O-acyltransferase (n-C18:0), EC 2.3.1.51
   1-octadecanoyl-sn-glycerol 3-phosphate + Octadecanoyl-ACP (n-C18:0ACP) => Acyl carrier protein + 1,2-dioctadecanoyl-sn-glycerol 3-phosphate  (cytosol)
   Genes: WP_046843247.1

45. CDP-diacylglycerol synthetase (n-C18:0), EC 2.7.7.41
   CTP + H+ + 1,2-dioctadecanoyl-sn-glycerol 3-phosphate => CDP-1,2-dioctadecanoylglycerol + Diphosphate  (cytosol)
   Genes: WP_046842668.1 or WP_046844745.1

46. Phosphatidylglycerol synthase (n-C18:0), EC 2.7.8.5
   CDP-1,2-dioctadecanoylglycerol + Glycerol 3-phosphate => CMP + H+ + Phosphatidylglycerophosphate (dioctadecanoyl, n-C18:0)  (cytosol)

47. Phosphatidylserine syntase (n-C18:0), EC 2.7.8.8
   CDP-1,2-dioctadecanoylglycerol + L-Serine => CMP + H+ + Phosphatidylserine (dioctadecanoyl, n-C18:0)  (cytosol)

48. Phosphatidylserine decarboxylase (n-C18:0), EC 4.1.1.65
   H+ + Phosphatidylserine (dioctadecanoyl, n-C18:0) => CO2 + Phosphatidylethanolamine (dioctadecanoyl, n-C18:0)  (cytosol)

49. Acylphosphatase (C18:0)
   H2O + Octadecanoyl-phosphate (n-C18:0) => 2 H+ + Octadecanoate (n-C18:0) + Phosphate  (cytosol)
   Genes: WP_081424489.1

50. 2-acyl-glycerophospho-ethanolamine acyltransferase (n-C18:0), EC 2.3.1.40
   2-Acyl-sn-glycero-3-phosphoethanolamine (n-C18:0) + ATP + Octadecanoate (n-C18:0) => AMP + Phosphatidylethanolamine (dioctadecanoyl, n-C18:0) + Diphosphate  (cytosol)
   Genes: WP_046844468.1

51. 2-acyl-glycerophospho-glycerol acyltransferase (n-C18:0)
   2-Acyl-sn-glycero-3-phosphoglycerol (n-C18:0) + ATP + Octadecanoate (n-C18:0) => AMP + Phosphatidylglycerol (dioctadecanoyl, n-C18:0) + Diphosphate  (cytosol)
   Genes: WP_046844468.1

52. Acyl-(acyl carrier protein):phosphate acyltransferase (C18:1)
   H+ + Cis-octadec-11-enoyl-[acyl-carrier protein] (n-C18:1) + Phosphate => Acyl carrier protein + Octadecanoyl-phosphate (n-C18:1)  (cytosol)
   Genes: WP_046844600.1

53. Acyl-phosphate:glycerol-3-phosphate acyltransferase (C18:1)
   Glycerol 3-phosphate + Octadecanoyl-phosphate (n-C18:1) => 1-octadec-11-enoyl-sn-glycerol 3-phosphate + H+ + Phosphate  (cytosol)
   Genes: WP_046844286.1

54. 1-octadec-7-enoyl-sn-glycerol 3-phosphate O-acyltransferase (n-C18:1), EC 2.3.1.51
   1-octadec-11-enoyl-sn-glycerol 3-phosphate + Cis-octadec-11-enoyl-[acyl-carrier protein] (n-C18:1) => Acyl carrier protein + 1,2-dioctadec-11-enoyl-sn-glycerol 3-phosphate  (cytosol)
   Genes: WP_046843247.1

55. CDP-diacylglycerol synthetase (n-C18:1), EC 2.7.7.41
   CTP + H+ + 1,2-dioctadec-11-enoyl-sn-glycerol 3-phosphate => CDP-1,2-dioctadec-11-enoylglycerol + Diphosphate  (cytosol)
   Genes: WP_046842668.1 or WP_046844745.1

56. Phosphatidylglycerol synthase (n-C18:1), EC 2.7.8.5
   CDP-1,2-dioctadec-11-enoylglycerol + Glycerol 3-phosphate => CMP + H+ + Phosphatidylglycerophosphate (dioctadec-11-enoyl, n-C18:1)  (cytosol)

57. Phosphatidate phosphatase (n-C18:1)
   H2O + 1,2-dioctadec-11-enoyl-sn-glycerol 3-phosphate => 1,2-Diacyl-sn-glycerol (dioctadec-11-enoyl, n-C18:1) + Phosphate  (cytosol)

58. Diacylglycerol kinase (n-C18:1)
   1,2-Diacyl-sn-glycerol (dioctadec-11-enoyl, n-C18:1) + ATP => ADP + H+ + 1,2-dioctadec-11-enoyl-sn-glycerol 3-phosphate  (cytosol)
   Genes: WP_046844049.1 or WP_046844764.1

59. Acylphosphatase (C18:1)
   H2O + Octadecanoyl-phosphate (n-C18:1) => 2 H+ + Octadecenoate (n-C18:1) + Phosphate  (cytosol)
   Genes: WP_081424489.1

60. 2-acyl-glycerophospho-ethanolamine acyltransferase (n-C18:1)
   2-Acyl-sn-glycero-3-phosphoethanolamine (n-C18:1) + ATP + Octadecenoate (n-C18:1) => AMP + Phosphatidylethanolamine (dioctadec-11-enoyl, n-C18:1) + Diphosphate  (cytosol)
   Genes: WP_046844468.1

61. 2-acyl-glycerophospho-glycerol acyltransferase (n-C18:1)
   2-Acyl-sn-glycero-3-phosphoglycerol (n-C18:1) + ATP + Octadecenoate (n-C18:1) => AMP + Phosphatidylglycerol (dioctadec-11-enoyl, n-C18:1) + Diphosphate  (cytosol)
   Genes: WP_046844468.1

62. Diacylglycerol kinase (n-C12:0)
   1,2-Diacyl-sn-glycerol (didodecanoyl, n-C12:0) + ATP => ADP + H+ + 1,2-didodecanoyl-sn-glycerol 3-phosphate  (cytosol)
   Genes: WP_046844049.1 or WP_046844764.1

63. CDP-diacylglycerol synthetase (n-C12:0), EC 2.7.7.41
   CTP + H+ + 1,2-didodecanoyl-sn-glycerol 3-phosphate => CDP-1,2-didodecanoylglycerol + Diphosphate  (cytosol)
   Genes: WP_046842668.1 or WP_046844745.1

64. Phosphatidylglycerol synthase (n-C12:0), EC 2.7.8.5
   CDP-1,2-didodecanoylglycerol + Glycerol 3-phosphate => CMP + H+ + Phosphatidylglycerophosphate (didodecanoyl, n-C12:0)  (cytosol)

65. Diacylglycerol kinase (n-C14:0)
   1,2-Diacyl-sn-glycerol (ditetradecanoyl, n-C14:0) + ATP => ADP + H+ + 1,2-ditetradecanoyl-sn-glycerol 3-phosphate  (cytosol)
   Genes: WP_046844049.1 or WP_046844764.1

66. Diacylglycerol kinase (n-C14:1)
   1,2-Diacyl-sn-glycerol (ditetradec-7-enoyl, n-C14:1) + ATP => ADP + H+ + 1,2-ditetradec-7-enoyl-sn-glycerol 3-phosphate  (cytosol)
   Genes: WP_046844049.1 or WP_046844764.1

67. Diacylglycerol kinase (n-C18:0)
   1,2-Diacyl-sn-glycerol (dioctadecanoyl, n-C18:0) + ATP => ADP + H+ + 1,2-dioctadecanoyl-sn-glycerol 3-phosphate  (cytosol)
   Genes: WP_046844049.1 or WP_046844764.1

68. Glycerophosphodiester phosphodiesterase (Glycerophosphoserine), EC 3.1.4.46
   Glycerophosphoserine + H2O => Glycerol 3-phosphate + H+ + L-Serine  (cytosol)
   Genes: WP_046844129.1

69. Glycerol-3-phosphate acyltransferase (C16:0), EC 2.3.1.15
   Glycerol 3-phosphate + Palmitoyl-ACP (n-C16:0ACP) => 1-hexadecanoyl-sn-glycerol 3-phosphate + Acyl carrier protein  (cytosol)
   Genes: WP_046844749.1

70. Glycerol-3-phosphate acyltransferase (C16:1), EC 2.3.1.15
   Glycerol 3-phosphate + Cis-hexadec-9-enoyl-[acyl-carrier protein] (n-C16:1) => 1-hexadec-9-enoyl-sn-glycerol 3-phosphate + Acyl carrier protein  (cytosol)
   Genes: WP_046844749.1

71. Glycerol-3-phosphate acyltransferase (C18:0), EC 2.3.1.15
   Glycerol 3-phosphate + Octadecanoyl-ACP (n-C18:0ACP) => 1-octadecanoyl-sn-glycerol 3-phosphate + Acyl carrier protein  (cytosol)
   Genes: WP_046844749.1

72. Glycerol-3-phosphate acyltransferase (C18:1), EC 2.3.1.15
   Glycerol 3-phosphate + Cis-octadec-11-enoyl-[acyl-carrier protein] (n-C18:1) => 1-octadec-11-enoyl-sn-glycerol 3-phosphate + Acyl carrier protein  (cytosol)
   Genes: WP_046844749.1

73. Glycerol-3-phosphate dehydrogenase (NAD), EC 1.1.1.94
   Glycerol 3-phosphate + NAD+ <=> Dihydroxyacetone phosphate + H+ + NADH  (cytosol)
   Genes: WP_046844052.1

74. Glycerol-3-phosphate dehydrogenase (NADP), EC 1.1.1.94
   Dihydroxyacetone phosphate + H+ + NADPH => Glycerol 3-phosphate + NADP+  (cytosol)
   Genes: WP_046844052.1

75. Lysophospholipase L2 (2-acylglycerophosphotidate, n-C16:1)
   2-hexadec-9-enoyl-sn-glycerol 3-phosphate + H2O => Glycerol 3-phosphate + 2 H+ + Hexadecenoate (n-C16:1)  (cytosol)

76. Lysophospholipase L2 (2-acylglycerophosphoethanolamine, n-C18:0), EC 3.1.1.5
   2-Acyl-sn-glycero-3-phosphoethanolamine (n-C18:0) + H2O => Sn-Glycero-3-phosphoethanolamine + H+ + Octadecanoate (n-C18:0)  (cytosol)
   Genes: WP_046842784.1

77. Glycerophosphodiester phosphodiesterase (Glycerophosphoethanolamine), EC 3.1.4.46
   Sn-Glycero-3-phosphoethanolamine + H2O => Ethanolamine + Glycerol 3-phosphate + H+  (cytosol)
   Genes: WP_046844129.1 or WP_052751133.1

78. Lysophospholipase L2 (2-acylglycerophosphoglycerol, n-C14:1)
   2-Acyl-sn-glycero-3-phosphoglycerol (n-C14:1) + H2O => Glycerophosphoglycerol + H+ + Tetradecenoate (n-C14:1)  (cytosol)

79. Glycerophosphodiester phosphodiesterase (Glycerophosphoglycerol), EC 3.1.4.46
   Glycerophosphoglycerol + H2O => Glycerol + Glycerol 3-phosphate + H+  (cytosol)
   Genes: WP_046844129.1

80. Lysophospholipase L2 (2-acylglycerophosphoglycerol, n-C16:1)
   2-Acyl-sn-glycero-3-phosphoglycerol (n-C16:1) + H2O => Glycerophosphoglycerol + H+ + Hexadecenoate (n-C16:1)  (cytosol)

81. Lysophospholipase L2 (2-acylglycerophosphoglycerol, n-C18:0)
   2-Acyl-sn-glycero-3-phosphoglycerol (n-C18:0) + H2O => Glycerophosphoglycerol + H+ + Octadecanoate (n-C18:0)  (cytosol)

82. Lysophospholipase L2 (2-acylglycerophosphoglycerol, n-C18:1)
   2-Acyl-sn-glycero-3-phosphoglycerol (n-C18:1) + H2O => Glycerophosphoglycerol + H+ + Octadecenoate (n-C18:1)  (cytosol)

83. Phosphatidate phosphatase (periplasmic, n-C14:0)
   H2O + 1,2-ditetradecanoyl-sn-glycerol 3-phosphate => 1,2-Diacyl-sn-glycerol (ditetradecanoyl, n-C14:0) + Phosphate  (periplasm)

84. Phosphatidate phosphatase (periplasmic, n-C14:1)
   H2O + 1,2-ditetradec-7-enoyl-sn-glycerol 3-phosphate => 1,2-Diacyl-sn-glycerol (ditetradec-7-enoyl, n-C14:1) + Phosphate  (periplasm)

85. Phosphatidate phosphatase (periplasmic, n-C18:0)
   H2O + 1,2-dioctadecanoyl-sn-glycerol 3-phosphate => 1,2-Diacyl-sn-glycerol (dioctadecanoyl, n-C18:0) + Phosphate  (periplasm)

86. Phosphatidylglycerol phosphate phosphatase (periplasm, n-C14:0), EC 3.1.3.27
   H2O + Phosphatidylglycerophosphate (didodecanoyl, n-C12:0) => Phosphatidylglycerol (didodecanoyl, n-C12:0) + Phosphate  (periplasm)

87. Cardiolipin synthase (periplasmic, n-C12:0)
   2 Phosphatidylglycerol (didodecanoyl, n-C12:0) <=> Cardiolipin (tetradodecanoyl, n-C12:0) + Glycerol  (periplasm)

88. Cardiolipin hydrolase (periplasm, n-C12:0)
   Cardiolipin (tetradodecanoyl, n-C12:0) + H2O => H+ + 1,2-didodecanoyl-sn-glycerol 3-phosphate + Phosphatidylglycerol (didodecanoyl, n-C12:0)  (periplasm)

89. Phosphatidate phosphatase (periplasmic, n-C12:0)
   H2O + 1,2-didodecanoyl-sn-glycerol 3-phosphate => 1,2-Diacyl-sn-glycerol (didodecanoyl, n-C12:0) + Phosphate  (periplasm)

90. Phospholipase A1 (phosphatidylglycerol, n-C12:0) (periplasm)
   H2O + Phosphatidylglycerol (didodecanoyl, n-C12:0) => 2-Acyl-sn-glycero-3-phosphoglycerol (n-C12:0) + Dodecanoate (n-C12:0) + H+  (periplasm)

91. Phosphatidylglycerol phosphate phosphatase (periplasm, n-C14:0)
   H2O + Phosphatidylglycerophosphate (ditetradecanoyl, n-C14:0) => Phosphatidylglycerol (ditetradecanoyl, n-C14:0) + Phosphate  (periplasm)

92. Phospholipase A1 (phosphatidylglycerol, n-C14:0) (periplasm)
   H2O + Phosphatidylglycerol (ditetradecanoyl, n-C14:0) => 2-Acyl-sn-glycero-3-phosphoglycerol (n-C14:0) + H+ + Tetradecanoate (n-C14:0)  (periplasm)

93. Phospholipase A2 (phosphatidylglycerol, n-C14:0) (periplasm)
   H2O + Phosphatidylglycerol (ditetradecanoyl, n-C14:0) => 1-Acyl-sn-glycero-3-phosphoglycerol (n-C14:0) + H+ + Tetradecanoate (n-C14:0)  (periplasm)

94. Lysophospholipase L1 (2-acylglycerophosphoglycerol, n-C14:0) (periplasm)
   1-Acyl-sn-glycero-3-phosphoglycerol (n-C14:0) + H2O => Glycerophosphoglycerol + H+ + Tetradecanoate (n-C14:0)  (periplasm)

95. Phosphatidylglycerol phosphate phosphatase (periplasm, n-C14:1)
   H2O + Phosphatidylglycerophosphate (ditetradec-7-enoyl, n-C14:1) => Phosphatidylglycerol (ditetradec-7-enoyl, n-C14:1) + Phosphate  (periplasm)

96. Phospholipase A1 (phosphatidylglycerol, n-C14:1) (periplasm)
   H2O + Phosphatidylglycerol (ditetradec-7-enoyl, n-C14:1) => 2-Acyl-sn-glycero-3-phosphoglycerol (n-C14:1) + H+ + Tetradecenoate (n-C14:1)  (periplasm)

97. Phosphatidylglycerol phosphate phosphatase (periplasm, n-C16:1), EC 3.1.3.27
   H2O + Phosphatidylglycerophosphate (dihexadec-9-enoyl, n-C16:1) => Phosphatidylglycerol (dihexadec-9-enoyl, n-C16:1) + Phosphate  (periplasm)

98. Phospholipase A1 (phosphatidylglycerol, n-C16:1) (periplasm)
   H2O + Phosphatidylglycerol (dihexadec-9-enoyl, n-C16:1) => 2-Acyl-sn-glycero-3-phosphoglycerol (n-C16:1) + H+ + Hexadecenoate (n-C16:1)  (periplasm)

99. Phosphatidylglycerol phosphate phosphatase (periplasm, n-C18:0), EC 3.1.3.27
   H2O + Phosphatidylglycerophosphate (dioctadecanoyl, n-C18:0) => Phosphatidylglycerol (dioctadecanoyl, n-C18:0) + Phosphate  (periplasm)

100. Phospholipase A1 (phosphatidylglycerol, n-C18:0) (periplasm)
   H2O + Phosphatidylglycerol (dioctadecanoyl, n-C18:0) => 2-Acyl-sn-glycero-3-phosphoglycerol (n-C18:0) + H+ + Octadecanoate (n-C18:0)  (periplasm)

101. Phosphatidylglycerol phosphate phosphatase (periplasm, n-C18:1), EC 3.1.3.27
   H2O + Phosphatidylglycerophosphate (dioctadec-11-enoyl, n-C18:1) => Phosphatidylglycerol (dioctadec-11-enoyl, n-C18:1) + Phosphate  (periplasm)

102. Phospholipase A1 (phosphatidylglycerol, n-C18:1) (periplasm)
   H2O + Phosphatidylglycerol (dioctadec-11-enoyl, n-C18:1) => 2-Acyl-sn-glycero-3-phosphoglycerol (n-C18:1) + H+ + Octadecenoate (n-C18:1)  (periplasm)

103. Phospholipase A1 (phosphatidate, n-C16:1) (periplasm)
   H2O + 1,2-dihexadec-9-enoyl-sn-glycerol 3-phosphate => 2-hexadec-9-enoyl-sn-glycerol 3-phosphate + Hexadecenoate (n-C16:1)  (periplasm)

104. Phospholipase A1 (phosphatidylethanolamine, n-C12:0) (periplasm)
   H2O + Phosphatidylethanolamine (didodecanoyl, n-C12:0) => 2-Acyl-sn-glycero-3-phosphoethanolamine (n-C12:0) + Dodecanoate (n-C12:0) + H+  (periplasm)

105. Phospholipase A1 (phosphatidylethanolamine, n-C14:0) (periplasm)
   H2O + Phosphatidylethanolamine (ditetradecanoyl, n-C14:0) => 2-Acyl-sn-glycero-3-phosphoethanolamine (n-C14:0) + H+ + Tetradecanoate (n-C14:0)  (periplasm)

106. Phospholipase A1 (phosphatidylethanolamine, n-C14:1) (periplasm)
   H2O + Phosphatidylethanolamine (ditetradec-7-enoyl, n-C14:1) => 2-Acyl-sn-glycero-3-phosphoethanolamine (n-C14:1) + H+ + Tetradecenoate (n-C14:1)  (periplasm)

107. Phospholipase A1 (phosphatidylethanolamine, n-C16:1) (periplasm)
   H2O + Phosphatidylethanolamine (dihexadec-9enoyl, n-C16:1) => 2-Acyl-sn-glycero-3-phosphoethanolamine (n-C16:1) + H+ + Hexadecenoate (n-C16:1)  (periplasm)

108. Phospholipase A1 (phosphatidylethanolamine, n-C18:0) (periplasm), EC 3.1.1.32
   H2O + Phosphatidylethanolamine (dioctadecanoyl, n-C18:0) => 2-Acyl-sn-glycero-3-phosphoethanolamine (n-C18:0) + H+ + Octadecanoate (n-C18:0)  (periplasm)

109. Phospholipase A1 (phosphatidylethanolamine, n-C18:1) (periplasm)
   H2O + Phosphatidylethanolamine (dioctadec-11-enoyl, n-C18:1) => 2-Acyl-sn-glycero-3-phosphoethanolamine (n-C18:1) + H+ + Octadecenoate (n-C18:1)  (periplasm)

110. Phospholipase A1 (phosphatidylglycerol, n-C16:0) (periplasm)
   H2O + Phosphatidylglycerol (dihexadecanoyl, n-C16:0) => 2-Acyl-sn-glycero-3-phosphoglycerol (n-C16:0) + H+ + Hexadecanoate (n-C16:0)  (periplasm)

111. Phospholipase A2 (phosphatidate, n-C16:0) (periplasm), EC 3.1.1.4
   H2O + 1,2-dihexadecanoyl-sn-glycerol 3-phosphate => 1-hexadecanoyl-sn-glycerol 3-phosphate + H+ + Hexadecanoate (n-C16:0)  (periplasm)

112. Lysophospholipase L1 (2-acylglycerophosphotidate, n-C16:0) (periplasm), EC 3.1.1.5
   1-hexadecanoyl-sn-glycerol 3-phosphate + H2O => Glycerol 3-phosphate + H+ + Hexadecanoate (n-C16:0)  (periplasm)

113. Phospholipase A2 (phosphatidate, n-C18:1) (periplasm)
   H2O + 1,2-dioctadec-11-enoyl-sn-glycerol 3-phosphate => 1-octadec-11-enoyl-sn-glycerol 3-phosphate + H+ + Octadecenoate (n-C18:1)  (periplasm)

114. Lysophospholipase L1 (2-acylglycerophosphotidate, n-C18:1) (periplasm)
   1-octadec-11-enoyl-sn-glycerol 3-phosphate + H2O => Glycerol 3-phosphate + H+ + Octadecenoate (n-C18:1)  (periplasm)

115. Phospholipase A2 (phosphatidylethanolamine, n-C16:0) (periplasm)
   H2O + Phosphatidylethanolamine (dihexadecanoyl, n-C16:0) => 1-Acyl-sn-glycero-3-phosphoethanolamine (n-C16:0) + H+ + Hexadecanoate (n-C16:0)  (periplasm)

116. Lysophospholipase L1 (2-acylglycerophosphoethanolamine, n-C16:0) (periplasm)
   1-Acyl-sn-glycero-3-phosphoethanolamine (n-C16:0) + H2O => Sn-Glycero-3-phosphoethanolamine + H+ + Hexadecanoate (n-C16:0)  (periplasm)

Genes: WP_046844468.1, WP_046844600.1, WP_046843247.1, WP_046844286.1, WP_081424489.1, WP_046844049.1, WP_046844764.1, WP_046842668.1, WP_046844745.1, WP_046844749.1, WP_046844052.1, WP_046844129.1, WP_052751133.1, WP_046842784.1